# Nucleotide metabolism > pyrimidines > catabolism > beta-ureidopropionase (PYD3)

Organism: Hordeum vulgare
Source: MapMan bin assignment (PLAZA 5.0)

Genes assigned to this bin (1):
- Horvu_MOREX_5H01G446100

Identifier: 6.2.4.5
Parent bin: Nucleotide metabolism > pyrimidines > catabolism
